Organism: Aphanomyces euteiches. Proteins placed by automatic annotation (unreviewed entries).

Sub-pathway: IMP from AMP
Step 1 of 1: AMP deaminase (EC 3.5.4.6). Genes: Ae201684_014649 (A0A6G0WJI7)
  AMP + H2O + H(+) = IMP + NH4(+) [RHEA:14777]

Sub-pathway: IMP from hypoxanthine
Step 1 of 1: hypoxanthine phosphoribosyltransferase (EC 2.4.2.8). Genes: Ae201684_015082 (A0A6G0WHP3)
  IMP + diphosphate = hypoxanthine + 5-phospho-alpha-D-ribose 1-diphosphate [RHEA:17973]

Pathway: IMP biosynthesis via salvage pathway (purine metabolism) in Aphanomyces euteiches.
